Organism: Aspergillus carbonarius ITEM 5010. Proteins placed by automatic annotation (unreviewed entries).

Sub-pathway: alpha-D-mannose 1-phosphate from D-fructose 6-phosphate
Step 1 of 2: mannose-6-phosphate isomerase (EC 5.3.1.8). Genes: ASPCADRAFT_205238 (A0A1R3RU33), ASPCADRAFT_202594 (A0A1R3S211)
  D-mannose 6-phosphate = D-fructose 6-phosphate [RHEA:12356]
Step 2 of 2: phosphomannomutase (EC 5.4.2.8). Genes: ASPCADRAFT_513992 (A0A1R3RR18), ASPCADRAFT_205722 (A0A1R3RR62)
  alpha-D-mannose 1-phosphate = D-mannose 6-phosphate [RHEA:11140]

Sub-pathway: GDP-alpha-D-mannose from alpha-D-mannose 1-phosphate (GTP route)
Step 1 of 1: mannose-1-phosphate guanylyltransferase (EC 2.7.7.13). Genes: ASPCADRAFT_205360 (A0A1R3RUG7)
  alpha-D-mannose 1-phosphate + GTP + H(+) = GDP-alpha-D-mannose + diphosphate [RHEA:15229]

Pathway: GDP-alpha-D-mannose biosynthesis (nucleotide-sugar biosynthesis) in Aspergillus carbonarius ITEM 5010.
